EMBL GEMs Geminicoccus roseus DSM 18922: Amino acids and related molecules
Organism: Geminicoccus roseus DSM 18922
10 reactions and 7 genes.
The model file names no subsystems; reactions are grouped by the subsystem or pathway that their identifiers have in BiGG, VMH, KEGG or MetaCyc, so a group may be only a fragment of its pathway.

1. Acetylornithine deacetylase, EC 3.5.1.14, 3.5.1.16
   N2-Acetyl-L-ornithine + H2O -> Acetate + L Ornithine  (cytosol)
   Genes: WP_084507801.1

2. Ornithine carbamoyltransferase, EC 2.1.3.3
   Carbamoyl phosphate + L Ornithine <-> L-Citrulline + H+ + Phosphate  (cytosol)
   Genes: WP_027132852.1

3. Dihydroxy acid dehydratase  2 3 dihydroxy 3 methylpentanoate
   (R)-2,3-Dihydroxy-3-methylpentanoate -> H2O + R 2 Oxo 3 methylpentanoate  (cytosol)
   Genes: WP_027135837.1

4. Isoleucine dehydrogenase, EC 1.4.1.20, 1.4.1.9
   H2O + L-Isoleucine + NAD+ <-> H+ + NADH + Ammonium + R 2 Oxo 3 methylpentanoate  (cytosol)

5. 3 hydroxyisobutyrate dehydrogenase
   NAD+ + 3-Hydroxy-2-methylpropanoate -> H+ + NADH + 2R 2 Methyl 3 oxopropanoate  (cytosol)
   Genes: WP_027135032.1

6. Imidazole glycerol 3 phosphate synthase, EC 2.4.2.-, 4.1.3.-, 4.3.2.
   L-Glutamine + 5-[(5-phospho-1-deoxyribulos-1-ylamino)methylideneamino]-1-(5-phosphoribosyl)imidazole-4-carboxamide -> 5-Amino-1-(5-Phospho-D-ribosyl)imidazole-4-carboxamide + D-erythro-1-(Imidazol-4-yl)glycerol 3-phosphate + L-Glutamate + 2 H+  (cytosol)
   Genes: WP_027135514.1

7. Histidinol phosphate transaminase, EC 2.6.1.9
   L-Glutamate + 3-(Imidazol-4-yl)-2-oxopropyl phosphate -> 2-Oxoglutarate + H+ + L-Histidinol phosphate  (cytosol)
   Genes: WP_027133699.1

8. 5 deoxyribos 5 ylhomocysteinase, EC 4.4.1.21
   H2O + S-Ribosyl-L-homocysteine -> L-Homocysteine + D-Ribose  (cytosol)

9. L methionine R oxide reductase  trdrd
   Reduced thioredoxin + L methionine R oxide -> H2O + L-Methionine + Oxidized thioredoxin  (cytosol)
   Genes: WP_027134110.1

10. L methionine R oxide  H2O2
   Hydrogen peroxide + L-Methionine -> H2O + L methionine R oxide  (cytosol)
   Genes: WP_027134110.1

Genes: WP_084507801.1, WP_027135837.1, WP_027135032.1, WP_027133699.1, WP_027135514.1, WP_027134110.1, WP_027132852.1